Organism: Cannabis sativa
Source: PlantRegMap
Method: promoter scan with the factor's binding motif, no further support

Genes with the motif in their promoter (848):
PK00011.1 PK00011.2_3 PK00011.3_2 PK00011.3_3 PK00036.1 PK00036.1_2 PK00041.2 PK00075.1_4 PK00089.1 PK00104.1 PK00104.1_2 PK00104.2 PK00104.2_2 PK00141.1_2 PK00158.1 PK00158.2 PK00158.2_2 PK00158.2_3 PK00172.2 PK00172.2_2 PK00231.2 PK00231.3 PK00238.1_2 PK00238.2_2 PK00251.1
PK00261.2 PK00368.1_2 PK00376.2 PK00405.1 PK00410.1_3 PK00410.3_2 PK00427.3_2 PK00446.2 PK00471.1 PK00490.1_6 PK00590.1 PK00590.1_2 PK00626.1 PK00626.1_2 PK00702.1_2 PK00702.6 PK00702.8 PK00719.1 PK00859.1 PK00899.1_3 PK00899.2_3 PK00918.1_3 PK00990.1 PK01023.14_104 PK01023.14_112
PK01089.2 PK01089.2_2 PK01348.1 PK01468.1_4 PK01468.1_6 PK01487.1_302 PK01487.1_395 PK01487.1_592 PK01487.1_702 PK01487.1_707 PK01487.1_735 PK01502.1_4 PK01546.1 PK01667.1 PK01673.1_2 PK01673.1_3 PK01673.2_2 PK01673.2_3 PK01673.3_2 PK01673.3_3 PK01682.2 PK01734.1_2 PK01774.1_4 PK01799.1 PK01799.1_2
PK01927.1 PK01927.2 PK01927.2_4 PK01984.1 PK01999.1 PK01999.1_2 PK01999.2 PK01999.2_2 PK02052.3_2 PK02052.3_5 PK02110.1 PK02114.1 PK02165.2 PK02202.3 PK02256.1 PK02337.1 PK02341.1 PK02351.2 PK02430.1 PK02430.2 PK02468.1 PK02487.2 PK02497.1 PK02497.2 PK02497.2_2
PK02533.1 PK02580.1_2 PK02585.2_2 PK02587.1_3 PK02648.4 PK02727.1_3 PK02736.1_2 PK02771.1 PK02838.11 PK02838.3_3 PK02838.4_2 PK02838.6_3 PK02930.2 PK02932.1_12 PK02958.1_2 PK02987.1 PK02987.2_5 PK02987.3 PK02987.4_107 PK02987.4_113 PK02987.4_167 PK02987.4_7 PK03003.1 PK03125.1 PK03242.1_5
PK03395.1 PK03395.2 PK03399.1_2 PK03399.1_3 PK03517.1_3 PK03683.4 PK03934.1 PK03974.1_2 PK04026.1_2 PK04126.1_2 PK04126.2_2 PK04156.1 PK04336.3_2 PK04354.1 PK04354.1_2 PK04372.1_2 PK04372.1_3 PK04544.1_2 PK04638.1_2 PK04702.1_10 PK04811.1 PK04961.1_3 PK04961.1_4 PK04961.2 PK05027.1
PK05033.1 PK05106.1_3 PK05141.1_2 PK05166.3 PK05170.1 PK05186.1_2 PK05186.1_3 PK05247.1_27 PK05290.1 PK05312.2 PK05371.1_5 PK05381.1_4 PK05446.1_3 PK05454.1_2 PK05639.4 PK05639.4_2 PK05759.1 PK05984.8 PK06191.1 PK06193.2_2 PK06193.2_3 PK06246.1_2 PK06246.2_2 PK06255.1 PK06291.1
PK06384.2_2 PK06533.3 PK06536.1_16 PK06536.1_21 PK06614.4_207 PK06614.4_225 PK06622.2 PK06716.1 PK06776.1 PK06892.1 PK06892.2 PK06934.2 PK07116.1 PK07142.1_2 PK07211.1 PK07213.1_3 PK07213.2_3 PK07339.1_2 PK07388.1_4 PK07469.2 PK07583.1_2 PK07612.1 PK07665.1 PK07755.1 PK07902.1
PK07941.1_3 PK07963.1_4 PK08057.1_2 PK08057.1_5 PK08074.1_2 PK08074.2_2 PK08264.1_3 PK08333.1 PK08416.1_2 PK08641.2 PK08691.1_22 PK08756.3_2 PK08806.2 PK08855.2 PK08855.3 PK09150.1_2 PK09210.1_4 PK09238.1 PK09260.1_8 PK09318.1_2 PK09318.1_3 PK09318.2_2 PK09318.2_3 PK09335.2 PK09335.2_3
PK09408.4 PK09408.4_4 PK09408.4_5 PK09417.1 PK09467.1_3 PK09467.2_3 PK09538.1 PK09538.1_2 PK09567.1 PK09586.1_3 PK09609.1 PK09609.1_2 PK09673.1_2 PK09854.1_2 PK09899.1_3 PK10037.1 PK10070.4 PK10073.27 PK10073.27_2 PK10073.28 PK10073.28_2 PK10073.31 PK10073.45_2 PK10073.57 PK10100.1_3
PK10136.1 PK10229.1_2 PK10258.1 PK10300.2 PK10363.1_2 PK10363.1_3 PK10363.1_4 PK10363.2 PK10363.2_2 PK10363.2_3 PK10597.1 PK10620.23_2 PK10674.1 PK10712.4 PK10853.1 PK10853.1_2 PK10926.1 PK10927.1_2 PK10983.30 PK11018.1_10 PK11018.1_11 PK11018.1_12 PK11018.1_14 PK11018.1_16 PK11018.1_17
PK11018.1_18 PK11018.1_19 PK11018.1_20 PK11018.1_23 PK11018.1_24 PK11018.1_25 PK11018.1_26 PK11018.1_27 PK11018.1_28 PK11018.1_29 PK11018.1_30 PK11018.1_32 PK11018.1_33 PK11018.1_34 PK11018.1_36 PK11018.1_37 PK11018.1_38 PK11018.1_39 PK11018.1_4 PK11018.1_40 PK11018.1_41 PK11018.1_42 PK11018.1_44 PK11018.1_46 PK11018.1_47
PK11018.1_48 PK11018.1_5 PK11018.1_50 PK11018.1_51 PK11018.1_52 PK11018.1_53 PK11018.1_56 PK11018.1_57 PK11018.1_6 PK11018.1_61 PK11018.1_63 PK11018.1_64 PK11018.1_65 PK11018.1_7 PK11018.1_8 PK11018.1_9 PK11018.3_10 PK11018.3_11 PK11018.3_12 PK11018.3_13 PK11018.3_14 PK11018.3_2 PK11018.3_3 PK11018.3_4 PK11018.3_5
PK11018.3_6 PK11018.3_7 PK11018.3_8 PK11018.3_9 PK11054.1_2 PK11158.1 PK11253.1 PK11259.1_2 PK11269.1 PK11269.1_2 PK11329.1 PK11450.1 PK11450.1_2 PK11476.2 PK11476.2_2 PK11605.1_2 PK11729.1_3 PK11729.1_4 PK11835.1 PK11835.1_2 PK11879.1 PK11908.15 PK11981.1_2 PK12160.1 PK12160.1_2
PK12362.1 PK12362.1_3 PK12400.5 PK12503.1_11 PK12573.1_2 PK12643.1 PK12713.1 PK12713.2 PK12792.5 PK12792.7 PK12937.1_4 PK13068.1 PK13272.1_7 PK13272.1_8 PK13280.15 PK13280.33 PK13282.1 PK13345.1 PK13366.1 PK13433.1 PK13447.2 PK13447.2_2 PK13453.1 PK13461.1 PK13468.1
PK13564.1 PK13576.2_2 PK13733.1_6 PK13766.2_2 PK13820.1_4 PK13820.2_4 PK13820.3_2 PK13827.3 PK13918.1 PK14007.1 PK14029.1 PK14029.2 PK14156.1 PK14194.1 PK14214.1 PK14259.1 PK14278.4 PK14428.1_3 PK14459.1 PK14459.1_2 PK14476.2_3 PK14535.1 PK14548.1_28 PK14556.1_2 PK14556.1_4
PK14599.1 PK14599.1_2 PK14625.1_3 PK14625.1_5 PK14872.1_4 PK14895.1_2 PK14911.2 PK14911.2_2 PK14919.1 PK14925.1 PK15066.1_4 PK15066.2_4 PK15085.1 PK15170.2 PK15175.1_2 PK15218.1 PK15255.1 PK15255.1_2 PK15351.1 PK15351.1_2 PK15351.2 PK15351.2_2 PK15507.1 PK15511.1 PK15577.1
PK15584.1 PK15681.1 PK15690.1 PK15738.1 PK15738.2_12 PK15738.2_14 PK15738.2_16 PK15738.2_20 PK15738.2_23 PK15738.2_25 PK15738.2_26 PK15738.2_3 PK15738.2_7 PK15786.1 PK15978.1 PK15983.3 PK16007.1_3 PK16007.2_3 PK16034.1 PK16043.1 PK16103.1_3 PK16172.1_3 PK16183.1_3 PK16299.1_100 PK16299.1_217
PK16299.1_294 PK16309.1 PK16511.1 PK16514.1 PK16624.1_2 PK16693.1 PK16762.1_2 PK16844.1 PK16893.1 PK16893.1_2 PK16977.1_3 PK17069.1_2 PK17204.1_2 PK17529.1_4 PK17552.1 PK17552.1_2 PK17607.1_3 PK17629.1_2 PK17673.1 PK17707.1_26 PK17707.2_23 PK17726.1_2 PK17726.1_3 PK17726.1_7 PK17872.1_2
PK17888.1_3 PK17916.1 PK17956.1_2 PK18013.1 PK18152.1_4 PK18152.3 PK18152.3_2 PK18152.3_3 PK18183.1 PK18191.1 PK18214.1 PK18302.1 PK18427.1 PK18469.2_2 PK18469.3 PK18494.1 PK18494.1_2 PK18522.1 PK18549.1_10 PK18549.1_100 PK18549.1_101 PK18549.1_103 PK18549.1_104 PK18549.1_105 PK18549.1_106
PK18549.1_107 PK18549.1_108 PK18549.1_109 PK18549.1_11 PK18549.1_111 PK18549.1_112 PK18549.1_113 PK18549.1_114 PK18549.1_115 PK18549.1_116 PK18549.1_117 PK18549.1_118 PK18549.1_119 PK18549.1_12 PK18549.1_121 PK18549.1_122 PK18549.1_123 PK18549.1_124 PK18549.1_125 PK18549.1_126 PK18549.1_127 PK18549.1_128 PK18549.1_129 PK18549.1_13 PK18549.1_130
PK18549.1_131 PK18549.1_132 PK18549.1_133 PK18549.1_134 PK18549.1_135 PK18549.1_136 PK18549.1_137 PK18549.1_138 PK18549.1_139 PK18549.1_14 PK18549.1_140 PK18549.1_141 PK18549.1_143 PK18549.1_144 PK18549.1_145 PK18549.1_146 PK18549.1_147 PK18549.1_148 PK18549.1_149 PK18549.1_15 PK18549.1_151 PK18549.1_152 PK18549.1_153 PK18549.1_154 PK18549.1_156
PK18549.1_157 PK18549.1_159 PK18549.1_16 PK18549.1_160 PK18549.1_161 PK18549.1_162 PK18549.1_163 PK18549.1_164 PK18549.1_165 PK18549.1_166 PK18549.1_167 PK18549.1_168 PK18549.1_17 PK18549.1_170 PK18549.1_171 PK18549.1_172 PK18549.1_173 PK18549.1_174 PK18549.1_175 PK18549.1_176 PK18549.1_177 PK18549.1_178 PK18549.1_179 PK18549.1_180 PK18549.1_181
PK18549.1_182 PK18549.1_183 PK18549.1_184 PK18549.1_185 PK18549.1_186 PK18549.1_187 PK18549.1_188 PK18549.1_189 PK18549.1_19 PK18549.1_190 PK18549.1_191 PK18549.1_192 PK18549.1_193 PK18549.1_194 PK18549.1_195 PK18549.1_196 PK18549.1_198 PK18549.1_199 PK18549.1_2 PK18549.1_20 PK18549.1_200 PK18549.1_201 PK18549.1_202 PK18549.1_203 PK18549.1_204
PK18549.1_205 PK18549.1_206 PK18549.1_207 PK18549.1_208 PK18549.1_209 PK18549.1_21 PK18549.1_210 PK18549.1_211 PK18549.1_212 PK18549.1_22 PK18549.1_23 PK18549.1_24 PK18549.1_25 PK18549.1_26 PK18549.1_27 PK18549.1_28 PK18549.1_29 PK18549.1_3 PK18549.1_30 PK18549.1_31 PK18549.1_32 PK18549.1_33 PK18549.1_34 PK18549.1_35 PK18549.1_36
PK18549.1_37 PK18549.1_38 PK18549.1_39 PK18549.1_4 PK18549.1_40 PK18549.1_41 PK18549.1_42 PK18549.1_43 PK18549.1_44 PK18549.1_46 PK18549.1_47 PK18549.1_49 PK18549.1_5 PK18549.1_50 PK18549.1_51 PK18549.1_52 PK18549.1_53 PK18549.1_54 PK18549.1_55 PK18549.1_56 PK18549.1_57 PK18549.1_58 PK18549.1_59 PK18549.1_6 PK18549.1_60
PK18549.1_61 PK18549.1_62 PK18549.1_63 PK18549.1_64 PK18549.1_66 PK18549.1_67 PK18549.1_68 PK18549.1_69 PK18549.1_7 PK18549.1_70 PK18549.1_71 PK18549.1_72 PK18549.1_73 PK18549.1_74 PK18549.1_75 PK18549.1_76 PK18549.1_77 PK18549.1_78 PK18549.1_79 PK18549.1_80 PK18549.1_81 PK18549.1_82 PK18549.1_83 PK18549.1_84 PK18549.1_85
PK18549.1_86 PK18549.1_87 PK18549.1_88 PK18549.1_89 PK18549.1_9 PK18549.1_90 PK18549.1_91 PK18549.1_93 PK18549.1_94 PK18549.1_96 PK18549.1_97 PK18549.1_98 PK18549.1_99 PK18626.1 PK18739.1_2 PK18739.2_2 PK18750.1 PK18787.1 PK18794.1_2 PK18884.2 PK18917.1 PK18931.1_4 PK19141.1 PK19173.2_15 PK19173.2_16
PK19173.2_17 PK19173.2_32 PK19173.2_33 PK19173.2_4 PK19173.2_5 PK19173.2_6 PK19173.2_7 PK19173.3_17 PK19173.3_42 PK19173.3_54 PK19173.3_7 PK19207.7 PK19349.1 PK19358.1 PK19495.1_3 PK19495.1_4 PK19538.1 PK19648.1 PK19689.1 PK19702.1_2 PK19851.1_2 PK19891.1_4 PK19891.1_5 PK19891.1_6 PK19932.2
PK19961.1 PK20117.1 PK20202.1 PK20375.1 PK20501.1 PK20576.1 PK20645.1 PK20693.1_2 PK20788.1_2 PK20788.1_3 PK20788.1_4 PK21124.1 PK21322.1 PK21351.1 PK21351.2 PK21356.1 PK21395.1 PK21665.1 PK21692.1 PK21698.1_5 PK21778.1 PK21835.1_5 PK21970.1 PK21970.1_2 PK21970.1_3
PK22108.1 PK22129.1 PK22223.1_4 PK22229.1_2 PK22306.1_2 PK22306.2 PK22323.1_2 PK22369.1 PK22369.1_2 PK22507.1 PK22816.1 PK22830.1 PK22830.1_2 PK23040.1_2 PK23050.1 PK23143.1_4 PK23292.1_2 PK23329.1 PK23372.1 PK23372.1_2 PK23482.1 PK23482.1_2 PK23485.1 PK23521.1 PK23718.1
PK23718.2 PK23762.1 PK23764.1 PK23902.1 PK23902.2 PK23930.1 PK23986.1 PK23997.1_2 PK24070.1 PK24199.1_2 PK24369.1 PK24492.2 PK24620.1_2 PK24688.1_2 PK24908.1 PK25199.1 PK25240.1 PK25293.1_119 PK25381.1 PK25552.1 PK25573.1_2 PK25799.1 PK25853.1_3 PK26056.1 PK26056.1_2
PK26308.1 PK26308.1_2 PK26308.1_5 PK26317.1 PK26396.1 PK26437.1 PK26437.1_2 PK26437.1_3 PK26815.1 PK26834.1 PK26835.1_2 PK26887.1 PK26890.1 PK26926.1_2 PK26944.1 PK26952.1 PK26965.1_4 PK26985.1 PK27052.1 PK27127.1 PK27127.1_2 PK27135.1_2 PK27327.1 PK27328.1 PK27878.2
PK27878.2_2 PK27921.1 PK28247.1 PK28269.1 PK28318.1 PK28670.1 PK28685.1_2 PK28772.1 PK28772.1_3 PK28772.1_4 PK28778.1 PK28778.1_2 PK28778.1_3 PK28790.1_2 PK28875.1 PK28951.1 PK29024.1 PK29153.1 PK29330.1 PK29384.1_3 PK29496.1 PK29789.1_2 PK29815.1

Regulon: PK13485.1 targets
